L-proline biosynthesis in Chitinimonas taiwanensis DSM 18899

Class: Amino-acid biosynthesis. Proteins placed by automatic annotation (unreviewed entries).

Sub-pathway: L-glutamate 5-semialdehyde from L-glutamate
Step 1 of 2: glutamate 5-kinase (EC 2.7.2.11). Genes: proB (SAMN02745887_00353, A0A1K2H4V6)
  L-glutamate + ATP = L-glutamyl 5-phosphate + ADP [RHEA:14877]
Step 2 of 2: glutamate-5-semialdehyde dehydrogenase (EC 1.2.1.41). Genes: proA (SAMN02745887_00037, A0A1K2H4A8)
  L-glutamate 5-semialdehyde + phosphate + NADP(+) = L-glutamyl 5-phosphate + NADPH + H(+) [RHEA:19541]

Sub-pathway: L-proline from L-glutamate 5-semialdehyde
Step 1 of 1: pyrroline-5-carboxylate reductase (EC 1.5.1.2). Genes: proC (SAMN02745887_01166, A0A1K2HBN1)
  L-proline + NAD(+) = (S)-1-pyrroline-5-carboxylate + NADH + 2 H(+) [RHEA:14105]
  L-proline + NADP(+) = (S)-1-pyrroline-5-carboxylate + NADPH + 2 H(+) [RHEA:14109]
